Propanoyl-CoA degradation in Porphyromonas somerae

Class: Metabolic intermediate metabolism. Proteins placed by automatic annotation (unreviewed entries).

Sub-pathway: succinyl-CoA from propanoyl-CoA
Step 3 of 3: methylmalonyl-CoA mutase (EC 5.4.99.2). Genes: HMPREF3185_02089 (A0A134B091)
  (R)-methylmalonyl-CoA = succinyl-CoA [RHEA:22888]
